# RNA biosynthesis > transcriptional regulation > AP2/ERF  transcription factor superfamily > transcription factor (DREB)

Organism: Tripterygium wilfordii
Source: MapMan bin assignment (PLAZA 5.0)

Genes assigned to this bin (58):
TWI63G0388, TWI34G1170, TWI75G1105, TWI63G1303, TWI23G0147, TWI36G0486, TWI18G0859, TWI39G0653, TWI14G0024, TWI18G0869, TWI23G0362, TWI53G0047, TWI18G0816, TWI60G1518, TWI75G1120, TWI53G1429, TWI53G0174, TWI34G0713, TWI59G0998, TWI74G1093, TWI74G1156, TWI18G0614, TWI34G0519, TWI60G1407, TWI34G0620,
TWI32G0685, TWI39G0191, TWI34G1224, TWI09G1499, TWI81G1020, TWI56G1017, TWI75G1740, TWI53G1509, TWI09G0908, TWI14G0694, TWI77G0327, TWI12G1437, TWI56G0810, TWI15G1209, TWI15G1182, TWI12G0086, TWI53G1484, TWI12G0714, TWI79G1285, TWI59G0611, TWI36G0063, TWI56G1319, TWI75G0957, TWI74G1622, TWI09G0950,
TWI53G0090, TWI73G0567, TWI73G0851, TWI23G0793, TWI81G1027, TWI63G0050, TWI09G1321, TWI15G0327

Identifier: 15.5.7.2
Parent bin: RNA biosynthesis > transcriptional regulation > AP2/ERF  transcription factor superfamily
